sucrose biosynthesis I (from photosynthesis)

Organism: Zea mays P39
Source: MaizeGDB_E2P2_P39 E2P2 pathway table (computationally predicted pathway/genome database)

Reaction steps:
1. 3-phospho-D-glycerate + ATP <=> 3-phospho-D-glyceroyl phosphate + ADP (EC 2.7.2.3; PHOSGLYPHOS-RXN)
   enzyme: phosphoglycerate kinase, encoded by Zm00040ab050060, Zm00040ab160780, Zm00040ab248400, Zm00040ab310440, Zm00040ab375570
2. H+ + 3-phospho-D-glyceroyl phosphate + NADH <=> D-glyceraldehyde 3-phosphate + phosphate + NAD+ (EC 1.2.1.12; GAPOXNPHOSPHN-RXN)
   enzyme: glyceraldehyde-3-phosphate dehydrogenase (phosphorylating), encoded by Zm00040ab056350, Zm00040ab086380, Zm00040ab184910, Zm00040ab196530, Zm00040ab221550, Zm00040ab248570, Zm00040ab263060, Zm00040ab279360, Zm00040ab301070, Zm00040ab451730
3. glycerone phosphate + D-glyceraldehyde 3-phosphate <=> β-D-fructofuranose 1,6-bisphosphate (EC 4.1.2.13; F16ALDOLASE-RXN)
   enzyme: fructose-bisphosphate aldolase, encoded by Zm00040ab045160, Zm00040ab134210, Zm00040ab154160, Zm00040ab183070, Zm00040ab214610, Zm00040ab356420, Zm00040ab388880, Zm00040ab410960, Zm00040ab427830, Zm00040ab434000
4. β-D-fructofuranose 1,6-bisphosphate + H2O => β-D-fructofuranose 6-phosphate + phosphate (EC 3.1.3.11; F16BDEPHOS-RXN; location: periplasm (sensu Gram-negative Bacteria), cytosol)
   enzyme: fructose-bisphosphatase, encoded by Zm00040ab012690, Zm00040ab156690, Zm00040ab229050, Zm00040ab371110, Zm00040ab414300
5. β-D-fructofuranose 6-phosphate <=> α-D-glucose 6-phosphate (EC 5.3.1.9; PGLUCISOM-RXN)
   enzyme: glucose-6-phosphate isomerase, encoded by Zm00040ab062720, Zm00040ab108240, Zm00040ab336060, Zm00040ab422240
[UDP-α-D-glucose biosynthesis I]
6. D-glucopyranose 6-phosphate <=> α-D-glucopyranose 1-phosphate (EC 5.4.2.2; PHOSPHOGLUCMUT-RXN)
   enzyme: phosphoglucomutase (alpha-D-glucose-1,6-bisphosphate-dependent), encoded by Zm00040ab039610, Zm00040ab058320, Zm00040ab170240, Zm00040ab230900, Zm00040ab292300, Zm00040ab292340, Zm00040ab326030, Zm00040ab329020, Zm00040ab349330
7. α-D-glucopyranose 1-phosphate + UTP + H+ <=> UDP-α-D-glucose + diphosphate (EC 2.7.7.64, 2.7.7.9; GLUC1PURIDYLTRANS-RXN)
   enzyme: UTP-monosaccharide-1-phosphate uridylyltransferase, encoded by Zm00040ab230480, Zm00040ab241790, Zm00040ab290460, Zm00040ab303740, Zm00040ab381910
8. UDP-α-D-glucose + β-D-fructofuranose 6-phosphate => sucrose 6F-phosphate + UDP + H+ (EC 2.4.1.14; SUCROSE-PHOSPHATE-SYNTHASE-RXN)
   enzyme: sucrose-phosphate synthase, encoded by Zm00040ab062290, Zm00040ab103190, Zm00040ab153520, Zm00040ab178890, Zm00040ab189040, Zm00040ab250050, Zm00040ab293080, Zm00040ab307740, Zm00040ab388170, Zm00040ab411350
   follows step 4
9. sucrose 6F-phosphate + H2O => sucrose + phosphate (EC 3.1.3.24; SUCROSE-PHOSPHATASE-RXN)
   enzyme: sucrose-phosphate phosphatase, encoded by Zm00040ab374170, Zm00040ab445120

Genes (60): Zm00040ab050060, Zm00040ab160780, Zm00040ab248400, Zm00040ab310440, Zm00040ab375570, Zm00040ab056350, Zm00040ab086380, Zm00040ab184910, Zm00040ab196530, Zm00040ab221550, Zm00040ab248570, Zm00040ab263060, Zm00040ab279360, Zm00040ab301070, Zm00040ab451730, Zm00040ab045160, Zm00040ab134210, Zm00040ab154160, Zm00040ab183070, Zm00040ab214610, Zm00040ab356420, Zm00040ab388880, Zm00040ab410960, Zm00040ab427830, Zm00040ab434000, Zm00040ab012690, Zm00040ab156690, Zm00040ab229050, Zm00040ab371110, Zm00040ab414300, Zm00040ab062720, Zm00040ab108240, Zm00040ab336060, Zm00040ab422240, Zm00040ab039610, Zm00040ab058320, Zm00040ab170240, Zm00040ab230900, Zm00040ab292300, Zm00040ab292340, Zm00040ab326030, Zm00040ab329020, Zm00040ab349330, Zm00040ab230480, Zm00040ab241790, Zm00040ab290460, Zm00040ab303740, Zm00040ab381910, Zm00040ab062290, Zm00040ab103190, Zm00040ab153520, Zm00040ab178890, Zm00040ab189040, Zm00040ab250050, Zm00040ab293080, Zm00040ab307740, Zm00040ab388170, Zm00040ab411350, Zm00040ab374170, Zm00040ab445120

Identifier: SUCSYN-PWY
Synonyms: sucrose biosynthesis I (from Calvin cycle intermediates); sucrose biosynthesis I
Pathway class: Sucrose Biosynthesis
Sub-pathways: UDP-α-D-glucose biosynthesis I
Linked pathways: glycerone phosphate -> Calvin-Benson-Bassham cycle; 3-phospho-D-glycerate -> Calvin-Benson-Bassham cycle
Expected taxonomic range: Cyanobacteriota; Viridiplantae
Evidence in the reference record: experimental
References: PMID 21253566, 15012202

Summary (from the reference record of this pathway):
Triose phosphate, the product of photosynthetic carbon fixation, is transported from the chloroplast into the cytoplasm. In the cytoplasm, it is transformed to hexose phosphate by enzymes of the gluconeogenesis pathway. These hexoses are used in sucrose biosynthesis in the cytoplasm. Sucrose is thus the principal product of carbon fixation during photosynthesis. It is the form in which most fixed organic carbon is translocated from photosynthetic tissue to non-photosynthetic organs. Sucrose provides substrates for storage glycosides such as starch and fructans. Storage glycosides including sucrose are mobilized and utilized during seed germination and plant growth. The last step of sucrose biosynthesis involves the enzymatic reaction of either sucrose-6-phosphate phosphorylase, or sucrose synthase. The latter one was speculated not to be the case in vivo. Under most physiological conditions, sucrose synthase is usually assigned a role in sucrose cleavage rather than its synthesis.
